# Lipid metabolism > fatty acid biosynthesis > citrate shuttle > MPC pyruvate carrier complex

Organism: Fragaria vesca
Source: MapMan bin assignment (PLAZA 5.0)

Lipid metabolism > fatty acid biosynthesis > citrate shuttle > MPC pyruvate carrier complex > component MPC1 (2):
FvH4_5g07370, FvH4_5g07810

Lipid metabolism > fatty acid biosynthesis > citrate shuttle > MPC pyruvate carrier complex > component MPC2 (3):
FvH4_6g41830, FvH4_4g11974, FvH4_2g37250

Identifier: 5.1.1.5
Parent bin: Lipid metabolism > fatty acid biosynthesis > citrate shuttle
Child terms with annotated genes: Lipid metabolism > fatty acid biosynthesis > citrate shuttle > MPC pyruvate carrier complex > component MPC1 (2); Lipid metabolism > fatty acid biosynthesis > citrate shuttle > MPC pyruvate carrier complex > component MPC2 (3)
